Organism: Lactuca sativa
Source: MapMan bin assignment (PLAZA 5.0)

Genes assigned to this bin (1):
- Lsat_1_v5_gn_9_38100

MapMan bin: Multi-process regulation > TOR (Target Of Rapamycin) signalling > TORC complex > regulatory component RAPTOR
Identifier: 27.10.1.2
Parent bin: Multi-process regulation > TOR (Target Of Rapamycin) signalling > TORC complex
